Tryptophan metabolism - Petrotoga mobilis
KEGG pathway pmo00380
Organism: Petrotoga mobilis (Prokaryotes > Bacteria > Thermotogota > Petrotoga)
Genes are placed on KEGG's reference pathway by orthology. The organism may not use every step.
Class: Metabolism > Amino acid metabolism

[Reactions]
  L-Tryptophan => Indole. L-Tryptophan + H2O <=> Indole + Pyruvate + Ammonia (R00673, EC 4.1.99.1). Catalysed by tryptophanase: Pmob_0309.
  (Indol-3-yl)acetamide => Indole-3-acetate. (Indol-3-yl)acetamide + H2O <=> Indole-3-acetate + Ammonia (R03096, EC 3.5.1.4). Catalysed by amidase: Pmob_0539.
  2-Oxoadipate => Glutaryl-CoA. 2-Oxoadipate + CoA + NAD+ <=> Glutaryl-CoA + CO2 + NADH + H+ (R01933, EC 1.2.1.-). Catalysed by dihydrolipoyl dehydrogenase: Pmob_0839.
  Acetoacetyl-CoA => Acetyl-CoA. 2 Acetyl-CoA <=> CoA + Acetoacetyl-CoA (R00238, EC 2.3.1.9). Catalysed by acetyl-CoA C-acetyltransferase: Pmob_0515.
